# Phagosome - Plasmodium vivax
KEGG pathway pvx04145
Organism: Plasmodium vivax (Eukaryotes > Protists > Alveolates > Apicomplexans)
Projected from a reference pathway through KEGG orthologs, so not all of it need apply to this organism.
Class: Cellular Processes > Transport and catabolism

Phagocytosis is the process of taking in relatively large particles by a cell, and is a central mechanism in the tissue remodeling, inflammation, and defense against infectious agents. A phagosome is formed when the specific receptors on the phagocyte surface recognize ligands on the particle surface. After formation, nascent phagosomes progressively acquire digestive characteristics. This maturation of phagosomes involves regulated interaction with the other membrane organelles, including recycling endosomes, late endosomes and lysosomes. The fusion of phagosomes and lysosomes releases toxic products that kill most bacteria and degrade them into fragments. However, some bacteria have strategies to escape the bactericidal mechanisms associated with phagocytosis and survive within host phagocytes.

## Interactions and regulation (reference wiring, genes placed by orthology)
Key: -> activation, -| inhibition, => induced expression, =| repressed expression, --- binding, -+- dissociation, ..> indirect effect, -/- lost interaction, ... state change.
the complex of PVX_081792 [DYNC1H]/PVX_001875 [DYNC1I]/PVX_098765 [DYNC1LI] + PVX_098605 [RAB7A] --- the complex of PVX_090155 [TUBA]/PVX_098630 [TUBA] + PVX_094635 [TUBB]
PVX_090155 [TUBA]/PVX_098630 [TUBA] --- PVX_094635 [TUBB]

## Genes
PVX_095230: vesicle transport protein Sec22, putative [K08517]
PVX_080480: phosphatidylinositol 3-kinase, putative [K00914; EC 2.7.1.137]
PVX_122430: vacuolar ATP synthase catalytic subunit A, putative [K02145; EC 7.1.2.2]
PVX_000935: vacuolar ATP synthase subunit b, putative [K02147]
PVX_081465: vacuolar ATP synthase subunit C, putative [K02148]
PVX_082995: vacuolar ATP synthase subunit D, putative [K02149]
PVX_086990: vacuolar ATP synthase subunit E, putative [K02150]
PVX_092600: vacuolar ATP synthase subunit F, putative [K02151]
PVX_116710: vacuolar ATP synthase subunit G, putative [K02152]
PVX_088205: vacuolar proton translocating ATPase subunit A, putative [K02154]
PVX_117225: vacuolar ATP synthase subunit d, putative [K02146]
PVX_122165: hypothetical protein, conserved [K02144]
PVX_080285: vacuolar ATP synthetase, putative [K02155]
PVX_114705: vacuolar ATP synthase 21 kDa proteolipid subunit, putative [K03661]
PVX_098605: small GTPase Rab7, putative [K07897; EC 3.6.5.2]
PVX_081792: hypothetical protein [K10413]
PVX_001875: cytoplasmic dynein intermediate chain, putative [K10415]
PVX_098765: hypothetical protein, conserved [K10416]
PVX_090155: tubulin alpha chain, putative [K07374]
PVX_098630: tubulin alpha chain, putative [K07374]
PVX_094635: tubulin beta chain, putative [K07375]
PVX_083205: protein transport protein Sec61 alpha subunit (Pfsec61), putative [K10956]
PVX_089275: protein transport protein sec61 beta 1 subunit, putative [K09481]
PVX_003950: transport protein SEC61 gamma subunit, putative [K07342]
